AGORA2 Clostridiales incertae sedis nov ERR1022419: Lysine metabolism
Organism: Clostridiales incertae sedis nov ERR1022419
11 reactions and 28 genes.

reaction | equation | compartment | EC | gene rule | PMID
ACEDIPIT: Acetyl-L,L-diaminopimelate aminotransferase | 2-Oxoglutarate + N6-Acetyl-LL-2,6-diaminoheptanedioate ⇌ N Acetyl L 2 amino 6 oxopimelate + L-glutamate | cytosol | 2.6.1.- | - | -
DAPDAi: N-acetyl-L,L-diaminopimelate deacetylase irreversible | Water + N6-Acetyl-LL-2,6-diaminoheptanedioate → LL-2,6-Diaminoheptanedioate + Acetate | cytosol | - | Clostridiales_incertae_sedis_nov_ERR1022419.RAST.CDS.4215 or Clostridiales_incertae_sedis_nov_ERR1022419.RAST.CDS.3327 or Clostridiales_incertae_sedis_nov_ERR1022419.RAST.CDS.571 or Clostridiales_incertae_sedis_nov_ERR1022419.RAST.CDS.2550 or Clostridiales_incertae_sedis_nov_ERR1022419.RAST.CDS.2037 or Clostridiales_incertae_sedis_nov_ERR1022419.RAST.CDS.2549 or Clostridiales_incertae_sedis_nov_ERR1022419.RAST.CDS.930 or Clostridiales_incertae_sedis_nov_ERR1022419.RAST.CDS.2616 | -
DAPE: diaminopimelate epimerase | LL-2,6-Diaminoheptanedioate ⇌ meso-2,6-Diaminoheptanedioate | cytosol | 5.1.1.7 | Clostridiales_incertae_sedis_nov_ERR1022419.RAST.CDS.2893 | -
DAPDC: diaminopimelate decarboxylase | meso-2,6-Diaminoheptanedioate + proton → Carbon dioxide + L-lysine | cytosol | 4.1.1.20 | Clostridiales_incertae_sedis_nov_ERR1022419.RAST.CDS.2269 or Clostridiales_incertae_sedis_nov_ERR1022419.RAST.CDS.2894 | -
LYSAM: Lysine 2,3-aminomutase (EC 5.4.3.2) | L-lysine ⇌ (3S)-3,6-Diaminohexanoate | cytosol | 5.4.3.2 | Clostridiales_incertae_sedis_nov_ERR1022419.RAST.CDS.749 | -
36DAHXI: (3S)-3,6-Diaminohexanoate 5,6-aminomutase | (3S)-3,6-Diaminohexanoate ⇌ (3S,5S)-3,5-Diaminocaproate | cytosol | 5.4.3.3 | Clostridiales_incertae_sedis_nov_ERR1022419.RAST.CDS.753 or Clostridiales_incertae_sedis_nov_ERR1022419.RAST.CDS.752 | -
DHDPS: dihydrodipicolinate synthase | L-Aspartate 4-semialdehyde + Pyruvate → 2,3-Dihydrodipicolinate + 2 Water + proton | cytosol | 4.3.3.7 | Clostridiales_incertae_sedis_nov_ERR1022419.RAST.CDS.2518 or Clostridiales_incertae_sedis_nov_ERR1022419.RAST.CDS.932 | -
DHDPRy: dihydrodipicolinate reductase (NADPH) | 2,3-Dihydrodipicolinate + proton + Nicotinamide adenine dinucleotide phosphate - reduced → Nicotinamide adenine dinucleotide phosphate + 2,3,4,5-Tetrahydrodipicolinate | cytosol | 1.3.1.26 | Clostridiales_incertae_sedis_nov_ERR1022419.RAST.CDS.2076 or Clostridiales_incertae_sedis_nov_ERR1022419.RAST.CDS.933 | -
THDPOR: 2,3,4,5-Tetrahydrodipicolinate:NAD+ oxidoreductase | Nicotinamide adenine dinucleotide + 2,3,4,5-Tetrahydrodipicolinate ⇌ 2,3-Dihydrodipicolinate + proton + Nicotinamide adenine dinucleotide - reduced | cytosol | - | Clostridiales_incertae_sedis_nov_ERR1022419.RAST.CDS.933 or Clostridiales_incertae_sedis_nov_ERR1022419.RAST.CDS.2076 | -
L2A6ODs: L-2-Amino-6-oxopimelate conversion to 2,3,4,5-Tetrahydrodipicolinate (spontaneous) | L-2-Amino-6-oxopimelate → Water + proton + 2,3,4,5-Tetrahydrodipicolinate | cytosol | - | - | -
SDPDS: succinyl-diaminopimelate desuccinylase | Water + N-Succinyl-LL-2,6-diaminoheptanedioate → LL-2,6-Diaminoheptanedioate + Succinate | cytosol | 3.5.1.18 | Clostridiales_incertae_sedis_nov_ERR1022419.RAST.CDS.4200 or Clostridiales_incertae_sedis_nov_ERR1022419.RAST.CDS.3898 or Clostridiales_incertae_sedis_nov_ERR1022419.RAST.CDS.397 or Clostridiales_incertae_sedis_nov_ERR1022419.RAST.CDS.801 or Clostridiales_incertae_sedis_nov_ERR1022419.RAST.CDS.3793 or Clostridiales_incertae_sedis_nov_ERR1022419.RAST.CDS.3378 or Clostridiales_incertae_sedis_nov_ERR1022419.RAST.CDS.800 or Clostridiales_incertae_sedis_nov_ERR1022419.RAST.CDS.4038 or Clostridiales_incertae_sedis_nov_ERR1022419.RAST.CDS.2848 or Clostridiales_incertae_sedis_nov_ERR1022419.RAST.CDS.3375 | -